One subsystem of EMBL GEMs Caldanaerovirga acetigignens DSM 18802, a genome-scale metabolic model of Caldanaerovirga acetigignens DSM 18802: 27 reactions and 14 genes.
The model file names no subsystems; reactions are grouped by the subsystem or pathway that their identifiers have in BiGG, VMH, KEGG or MetaCyc, so a group may be only a fragment of its pathway.

1. Acetoacetate transport via proton symport
   Acetoacetate [extracellular space] + H+ [extracellular space] <=> Acetoacetate [cytosol] + H+ [cytosol]

2. Acetaldehyde reversible transport
   Acetaldehyde [extracellular space] <=> Acetaldehyde [cytosol]
   Genes: none (spontaneous)

3. Alanine-Sodium symporter
   L-Alanine [extracellular space] + Sodium [extracellular space] => L-Alanine [cytosol] + Sodium [cytosol]
   Genes: WP_073258608.1

4. ARGtiDF
   L-Arginine [extracellular space] <=> L-Arginine [cytosol]

5. Benzoate transport (diffusion)
   Benzoate [extracellular space] <=> Benzoate [cytosol]
   Genes: none (spontaneous)

6. Lysine/Cadaverine antiporter
   1,5-Diaminopentane [cytosol] + H+ [extracellular space] + L-Lysine [extracellular space] => H+ [cytosol] + L-Lysine [cytosol] + 1,5-Diaminopentane [extracellular space]

7. Citrate transport via sodium symport
   Citrate [extracellular space] + Sodium [extracellular space] => Citrate [cytosol] + Sodium [cytosol]
   Genes: WP_073253394.1

8. CO2 transporter via diffusion
   CO2 [extracellular space] <=> CO2 [cytosol]
   Genes: none (spontaneous)

9. Guanine reversible transport via proton symport
   Guanine [extracellular space] + H+ [extracellular space] => Guanine [cytosol] + H+ [cytosol]
   Genes: WP_073254919.1

10. H2O transport via diffusion
   H2O [extracellular space] <=> H2O [cytosol]
   Genes: none (spontaneous)

11. H2St
   Hydrogen sulfide [extracellular space] <=> Hydrogen sulfide [cytosol]
   Genes: none (spontaneous)

12. Hypoxanthine reversible transport via proton symport
   H+ [extracellular space] + Hypoxanthine [extracellular space] => H+ [cytosol] + Hypoxanthine [cytosol]
   Genes: WP_073254919.1

13. L-idonate transport via proton symport, reversible, EC 3.6.3
   H+ [extracellular space] + L-Idonate [extracellular space] <=> H+ [cytosol] + L-Idonate [cytosol]
   Genes: WP_073257975.1

14. Potassium reversible transport  via proton symport
   H+ [extracellular space] + Potassium [extracellular space] => H+ [cytosol] + Potassium [cytosol]
   Genes: WP_073253553.1 or (WP_073253550.1 and WP_073253553.1)

15. Sodium proton antiporter  HNA is 11
   Sodium [cytosol] + H+ [extracellular space] => H+ [cytosol] + Sodium [extracellular space]
   Genes: WP_073255159.1 or WP_073256346.1 or WP_073256352.1

16. Ammonia reversible transport
   Ammonium [extracellular space] <=> Ammonium [cytosol]
   Genes: none (spontaneous)

17. NMN permease
   NMN [extracellular space] => NMN [cytosol]

18. O2 transport  diffusion
   O2 [extracellular space] <=> O2 [cytosol]
   Genes: none (spontaneous)

19. Phosphate reversible transport via symport
   H+ [extracellular space] + Phosphate [extracellular space] <=> H+ [cytosol] + Phosphate [cytosol]
   Genes: WP_073255603.1

20. L proline reversible transport via proton symport
   H+ [extracellular space] + L-Proline [extracellular space] <=> H+ [cytosol] + L-Proline [cytosol]
   Genes: WP_073258151.1

21. L-serine via sodium symport
   Sodium [extracellular space] + L-Serine [extracellular space] => Sodium [cytosol] + L-Serine [cytosol]
   Genes: WP_073254514.1

22. Spermidine transport out via proton antiport
   Spermidine [cytosol] + H+ [extracellular space] => H+ [cytosol] + Spermidine [extracellular space]
   Genes: WP_073253671.1

23. Succinate transport via proton symport
   H+ [extracellular space] + Succinate [extracellular space] <=> H+ [cytosol] + Succinate [cytosol]

24. Thiamine transport in via proton symport
   H+ [extracellular space] + Thiamin [extracellular space] => H+ [cytosol] + Thiamin [cytosol]

25. L-threonine  via sodium symport
   Sodium [extracellular space] + L-Threonine [extracellular space] => Sodium [cytosol] + L-Threonine [cytosol]
   Genes: WP_073254514.1

26. Uracil transport via facilated diffusion
   Uracil [extracellular space] <=> Uracil [cytosol]
   Genes: WP_073257419.1

27. Urea transport via facilitate diffusion
   Urea [extracellular space] <=> Urea [cytosol]

Subsystem: Transport, extracellular